Citrate cycle (TCA cycle) - Rhizobium acidisoli
KEGG pathway rad00020
Organism: Rhizobium acidisoli (Prokaryotes > Bacteria > Alphaproteobacteria > Rhizobium)
Projected from a reference pathway through KEGG orthologs, so not all of it need apply to this organism.
Class: Metabolism > Carbohydrate metabolism

The citrate cycle (TCA cycle, Krebs cycle) is an important aerobic pathway for the final steps of the oxidation of carbohydrates and fatty acids. The cycle starts with acetyl-CoA, the activated form of acetate, derived from glycolysis and pyruvate oxidation for carbohydrates and from beta oxidation of fatty acids. The two-carbon acetyl group in acetyl-CoA is transferred to the four-carbon compound of oxaloacetate to form the six-carbon compound of citrate. In a series of reactions two carbons in citrate are oxidized to CO2 and the reaction pathway supplies NADH for use in the oxidative phosphorylation and other metabolic processes. The pathway also supplies important precursor metabolites including 2-oxoglutarate. At the end of the cycle the remaining four-carbon part is transformed back to oxaloacetate. According to the genome sequence data, many organisms seem to lack genes for the full cycle, but contain genes for specific segments.

Citrate cycle (TCA cycle, Krebs cycle) (module M00009, complete in this genome):
(1) Acetyl-CoA + Oxaloacetate <=> Citrate. Citrate + CoA <=> Acetyl-CoA + H2O + Oxaloacetate (R00351, EC 2.3.3.1). Catalysed by citrate synthase: gltA (CO657_08135), CO657_09180, CO657_09185.
(2) Citrate <=> Isocitrate. Citrate <=> cis-Aconitate + H2O (R01325, EC 4.2.1.3). Catalysed by aconitate hydratase: acnA (CO657_02995), acnA (CO657_19130). Then: Isocitrate <=> cis-Aconitate + H2O (R01900, EC 4.2.1.3). Catalysed by aconitate hydratase: acnA. Alternatively: Citrate <=> Isocitrate (R01324, EC 4.2.1.3). Catalysed by aconitate hydratase: acnA.
(3) Isocitrate => 2-Oxoglutarate. Isocitrate + NADP+ <=> Oxalosuccinate + NADPH + H+ (R01899, EC 1.1.1.42). Catalysed by isocitrate dehydrogenase: CO657_09800. Then: Oxalosuccinate <=> 2-Oxoglutarate + CO2 (R00268, EC 1.1.1.42). Catalysed by isocitrate dehydrogenase: CO657_09800. Alternatively: Isocitrate + NADP+ <=> 2-Oxoglutarate + CO2 + NADPH + H+ (R00267, EC 1.1.1.42). Catalysed by isocitrate dehydrogenase: CO657_09800.
(4) 2-Oxoglutarate + Enzyme N6-(lipoyl)lysine => [Dihydrolipoyllysine-residue succinyltransferase] S-succinyldihydrolipoyllysine. 2-Oxoglutarate + Thiamin diphosphate <=> 3-Carboxy-1-hydroxypropyl-ThPP + CO2 (R00621, EC 1.2.4.2). Catalysed by 2-oxoglutarate dehydrogenase E1 component: CO657_18840. Then: 3-Carboxy-1-hydroxypropyl-ThPP + Enzyme N6-(lipoyl)lysine <=> [Dihydrolipoyllysine-residue succinyltransferase] S-succinyldihydrolipoyllysine + Thiamin diphosphate (R03316, EC 1.2.4.2). Catalysed by 2-oxoglutarate dehydrogenase E1 component: CO657_18840. Alternatively: 2-Oxoglutarate + Enzyme N6-(lipoyl)lysine <=> [Dihydrolipoyllysine-residue succinyltransferase] S-succinyldihydrolipoyllysine + CO2 (R01700, EC 1.2.4.2). Catalysed by 2-oxoglutarate dehydrogenase E1 component: CO657_18840.
(5) [Dihydrolipoyllysine-residue succinyltransferase] S-succinyldihydrolipoyllysine <=> Succinyl-CoA + Enzyme N6-(dihydrolipoyl)lysine. Succinyl-CoA + Enzyme N6-(dihydrolipoyl)lysine <=> CoA + [Dihydrolipoyllysine-residue succinyltransferase] S-succinyldihydrolipoyllysine (R02570, EC 2.3.1.61). Catalysed by 2-oxoglutarate dehydrogenase E2 component (dihydrolipoamide succinyltransferase): odhB (CO657_18830).
(6) Enzyme N6-(dihydrolipoyl)lysine <=> Enzyme N6-(lipoyl)lysine. Enzyme N6-(dihydrolipoyl)lysine + NAD+ <=> Enzyme N6-(lipoyl)lysine + NADH + H+ (R07618, EC 1.8.1.4). Catalysed by dihydrolipoyl dehydrogenase: lpdA (CO657_35185), lpdA (CO657_08195), CO657_18805.
(7) Succinyl-CoA <=> Succinate. ATP + Succinate + CoA <=> ADP + Orthophosphate + Succinyl-CoA (R00405, EC 6.2.1.5). Catalysed by succinyl-CoA synthetase alpha subunit: sucD (CO657_18845); succinyl-CoA synthetase beta subunit: CO657_18855.
(8) Succinate <=> Fumarate. Quinone + Succinate <=> Hydroquinone + Fumarate (R02164, EC 1.3.5.1). Catalysed by succinate dehydrogenase flavoprotein subunit: CO657_18890; succinate dehydrogenase iron-sulfur subunit: CO657_18880; succinate dehydrogenase cytochrome b subunit: sdhC (CO657_18900); succinate dehydrogenase membrane anchor subunit: sdhD (CO657_36490), sdhD (CO657_18895).
(9) Fumarate <=> (S)-Malate. (S)-Malate <=> Fumarate + H2O (R01082, EC 4.2.1.2). Catalysed by fumarate hydratase, class I: CO657_10140; fumarate hydratase, class II: fumC (CO657_10130).
(10) (S)-Malate <=> Oxaloacetate. (S)-Malate + NAD+ <=> Oxaloacetate + NADH + H+ (R00342, EC 1.1.1.37). Catalysed by malate dehydrogenase: mdh (CO657_18860).

Pyruvate oxidation, pyruvate => acetyl-CoA (module M00307, complete in this genome):
(1) Pyruvate + Thiamin diphosphate => 2-(alpha-Hydroxyethyl)thiamine diphosphate. Pyruvate + Thiamin diphosphate <=> 2-(alpha-Hydroxyethyl)thiamine diphosphate + CO2 (R00014, EC 1.2.4.1). Catalysed by pyruvate dehydrogenase E1 component subunit alpha: pdhA (CO657_08170); pyruvate dehydrogenase E1 component subunit beta: CO657_08175.
(2) 2-(alpha-Hydroxyethyl)thiamine diphosphate + Enzyme N6-(lipoyl)lysine <=> [Dihydrolipoyllysine-residue acetyltransferase] S-acetyldihydrolipoyllysine + Thiamin diphosphate (R03270, EC 1.2.4.1). Catalysed by pyruvate dehydrogenase E1 component subunit alpha: pdhA; pyruvate dehydrogenase E1 component subunit beta: CO657_08175.
(3) [Dihydrolipoyllysine-residue acetyltransferase] S-acetyldihydrolipoyllysine <=> Acetyl-CoA + Enzyme N6-(dihydrolipoyl)lysine. Acetyl-CoA + Enzyme N6-(dihydrolipoyl)lysine <=> CoA + [Dihydrolipoyllysine-residue acetyltransferase] S-acetyldihydrolipoyllysine (R02569, EC 2.3.1.12). Catalysed by pyruvate dehydrogenase E2 component (dihydrolipoyllysine-residue acetyltransferase): CO657_08180.
- Alternative to steps 1-3: Pyruvate => Acetyl-CoA. Pyruvate + CoA + NAD+ <=> Acetyl-CoA + CO2 + NADH + H+ (R00209, EC 1.2.1.104). Catalysed by pyruvate dehydrogenase E1 component subunit alpha: pdhA; pyruvate dehydrogenase E1 component subunit beta: CO657_08175; dihydrolipoyl dehydrogenase: lpdA, CO657_18805; pyruvate dehydrogenase E2 component (dihydrolipoyllysine-residue acetyltransferase): CO657_08180.
(4) Enzyme N6-(dihydrolipoyl)lysine <=> Enzyme N6-(lipoyl)lysine. Reaction R07618 (lpdA, CO657_18805), as in step 6 of module M00009.

Further reactions:
- Oxaloacetate => Phosphoenolpyruvate. ATP + Oxaloacetate <=> ADP + Phosphoenolpyruvate + CO2 (R00341, EC 4.1.1.49). Catalysed by phosphoenolpyruvate carboxykinase (ATP): CO657_20410.
- Pyruvate => Oxaloacetate. ATP + Pyruvate + HCO3- <=> ADP + Orthophosphate + Oxaloacetate (R00344, EC 6.4.1.1). Catalysed by pyruvate carboxylase: pyc (CO657_19635).

Compounds on the reference map, across all species:
Pyruvate; Acetyl-CoA; 2-Oxoglutarate; Oxaloacetate; Succinate; Thiamin diphosphate; Phosphoenolpyruvate; Succinyl-CoA; Fumarate; (S)-Malate; Citrate; Isocitrate; cis-Aconitate; 2-(alpha-Hydroxyethyl)thiamine diphosphate; Oxalosuccinate; 3-Carboxy-1-hydroxypropyl-ThPP; Enzyme N6-(lipoyl)lysine; Enzyme N6-(dihydrolipoyl)lysine; [Dihydrolipoyllysine-residue succinyltransferase] S-succinyldihydrolipoyllysine; [Dihydrolipoyllysine-residue acetyltransferase] S-acetyldihydrolipoyllysine

Modules complete in this genome:
- Citrate cycle, first carbon oxidation, oxaloacetate => 2-oxoglutarate (M00010)
- Citrate cycle, second carbon oxidation, 2-oxoglutarate => oxaloacetate (M00011)
- Gluconeogenesis, oxaloacetate => fructose-6P (M00003)
- Citrate cycle (TCA cycle, Krebs cycle) (M00009)
- Pyruvate oxidation, pyruvate => acetyl-CoA (M00307)

Related pathways:
- Glycolysis / Gluconeogenesis; Ascorbate and aldarate metabolism; Fatty acid biosynthesis; Fatty acid degradation; Oxidative phosphorylation; Arginine biosynthesis; Alanine, aspartate and glutamate metabolism; Valine, leucine and isoleucine degradation; Tyrosine metabolism; D-Amino acid metabolism; Glyoxylate and dicarboxylate metabolism
